D-alanine biosynthesis in Acetobacter pasteurianus

Class: Amino-acid biosynthesis. Proteins placed by automatic annotation (unreviewed entries).

Sub-pathway: D-alanine from L-alanine
Step 1 of 1: alanine racemase (EC 5.1.1.1). Genes: APE01nite_19680 (A0A4Y3TT05)
  L-alanine = D-alanine [RHEA:20249]
